Pathway: Cysteine and methionine metabolism - Citrifermentans bemidjiense
KEGG pathway gbm00270
Organism: Citrifermentans bemidjiense (Prokaryotes > Bacteria > Thermodesulfobacteriota > Citrifermentans)
Genes are placed on KEGG's reference pathway by orthology. The organism may not use every step.
Class: Metabolism > Amino acid metabolism

[Methionine biosynthesis, aspartate => homoserine => methionine (module M00017, complete in this genome)]
(1) L-Aspartate => 4-Phospho-L-aspartate. ATP + L-Aspartate <=> ADP + 4-Phospho-L-aspartate (R00480, EC 2.7.2.4). Catalysed by aspartate kinase: Gbem_1264.
(2) 4-Phospho-L-aspartate => L-Aspartate 4-semialdehyde. L-Aspartate 4-semialdehyde + Orthophosphate + NADP+ <=> 4-Phospho-L-aspartate + NADPH + H+ (R02291, EC 1.2.1.11). Catalysed by aspartate-semialdehyde dehydrogenase: asd-2 (Gbem_0909), asd-1 (Gbem_0910).
(3) L-Aspartate 4-semialdehyde <=> L-Homoserine. L-Homoserine + NAD+ <=> L-Aspartate 4-semialdehyde + NADH + H+ (R01773, EC 1.1.1.3). Catalysed by homoserine dehydrogenase: hom (Gbem_3019). Alternatively: L-Homoserine + NADP+ <=> L-Aspartate 4-semialdehyde + NADPH + H+ (R01775, EC 1.1.1.3). Catalysed by homoserine dehydrogenase: hom.
(4) L-Homoserine <=> O-Succinyl-L-homoserine. Succinyl-CoA + L-Homoserine <=> CoA + O-Succinyl-L-homoserine (R01777, EC 2.3.1.46). Catalysed by homoserine O-acetyltransferase/O-succinyltransferase: metX (Gbem_0349).
(5) O-Succinyl-L-homoserine => L-Cystathionine. O-Succinyl-L-homoserine + L-Cysteine <=> L-Cystathionine + Succinate (R03260, EC 2.5.1.48). Catalysed by cystathionine gamma-synthase: metC-1 (Gbem_2218).
(6) From the product of step 3: L-Homoserine => O-Phospho-L-homoserine. Reaction R01771. No gene is listed for this step.
(7) O-Phospho-L-homoserine => L-Cystathionine. Reaction R13363. No gene is listed for this step.
(8) L-Cystathionine => L-Homocysteine. L-Cystathionine + H2O <=> L-Homocysteine + Ammonia + Pyruvate (R01286, EC 4.4.1.13). Catalysed by cysteine-S-conjugate beta-lyase: metC-2 (Gbem_2219); cysteine-S-conjugate beta-lyase: Gbem_0056.
(9) L-Homocysteine => L-Methionine. 5-Methyltetrahydrofolate + L-Homocysteine <=> Tetrahydrofolate + L-Methionine (R00946, EC 2.1.1.13). Catalysed by 5-methyltetrahydrofolate--homocysteine methyltransferase: metH (Gbem_0277); methionine synthase / methylenetetrahydrofolate reductase (NADH): metF-2 (Gbem_0613).

[Cysteine biosynthesis, serine => cysteine (module M00021, complete in this genome)]
(1) L-Serine <=> O-Acetyl-L-serine. L-Serine + Acetyl-CoA <=> O-Acetyl-L-serine + CoA (R00586, EC 2.3.1.30). Catalysed by serine O-acetyltransferase: cysE-1 (Gbem_1644), cysE-2 (Gbem_1779).
(2) O-Acetyl-L-serine + Hydrogen sulfide => L-Cysteine. O-Acetyl-L-serine + Hydrogen sulfide <=> L-Cysteine + Acetate (R00897, EC 2.5.1.47). Catalysed by cysteine synthase: cysK (Gbem_1983).

[Methionine degradation (module M00035, partly present)]
(1) L-Methionine => S-Adenosyl-L-methionine. Orthophosphate + Diphosphate + S-Adenosyl-L-methionine <=> ATP + L-Methionine + H2O (R00177, EC 2.5.1.6). Catalysed by S-adenosylmethionine synthetase: metK-1 (Gbem_1341), metK-3 (Gbem_1725), metK-2 (Gbem_3284).
(2) S-Adenosyl-L-methionine => S-Adenosyl-L-homocysteine. Reaction R04858. No gene is listed for this step.
(3) S-Adenosyl-L-homocysteine => L-Homocysteine. S-Adenosyl-L-homocysteine + H2O <=> Adenosine + L-Homocysteine (R00192, EC 3.13.2.1). Catalysed by adenosylhomocysteinase: ahcY (Gbem_1346).
(4) L-Serine + L-Homocysteine => L-Cystathionine. Reaction R01290. No gene is listed for this step.

[Further reactions]
  5'-Methylthioadenosine => 5-Methylthio-D-ribose. 5'-Methylthioadenosine + H2O <=> Adenine + 5-Methylthio-D-ribose (R01401, EC 3.2.2.9). Catalysed by adenosylhomocysteine nucleosidase: Gbem_0877.
  5'-Methylthioadenosine => S-Methyl-5-thio-D-ribose 1-phosphate. 5'-Methylthioadenosine + Orthophosphate <=> Adenine + S-Methyl-5-thio-D-ribose 1-phosphate (R01402, EC 2.4.2.28). Catalysed by 5'-methylthioadenosine phosphorylase: mtaP (Gbem_1656); purine-nucleoside/S-methyl-5'-thioadenosine phosphorylase / adenosine deaminase: Gbem_3397.
  S-Methyl-5-thio-D-ribose 1-phosphate <=> S-Methyl-5-thio-D-ribulose 1-phosphate (R04420, EC 5.3.1.23). Catalysed by methylthioribose-1-phosphate isomerase: mtnA (Gbem_3646).
  S-Adenosyl-L-homocysteine => S-Ribosyl-L-homocysteine. S-Adenosyl-L-homocysteine + H2O <=> S-Ribosyl-L-homocysteine + Adenine (R00194, EC 3.2.2.9). Catalysed by adenosylhomocysteine nucleosidase: Gbem_0877.
  Methanethiol => L-Methionine. O-Acetyl-L-homoserine + Methanethiol <=> L-Methionine + Acetate (R00651, EC 2.5.1.49). Catalysed by O-acetylhomoserine (thiol)-lyase: metY-1 (Gbem_1015), metY-3 (Gbem_1982), metY-2 (Gbem_3288).
  L-Homoserine => O-Acetyl-L-homoserine. Acetyl-CoA + L-Homoserine <=> CoA + O-Acetyl-L-homoserine (R01776, EC 2.3.1.31). Catalysed by homoserine O-acetyltransferase/O-succinyltransferase: metX.
  O-Acetyl-L-homoserine => L-Homocysteine. O-Acetyl-L-homoserine + Hydrogen sulfide <=> L-Homocysteine + Acetate (R01287, EC 2.5.1.49). Catalysed by O-acetylhomoserine (thiol)-lyase: metY-1, metY-3, metY-2.
  O-Acetyl-L-homoserine => L-Homocysteine. O-Acetyl-L-homoserine + Thiosulfate + Thioredoxin + H+ <=> L-Homocysteine + Sulfite + Thioredoxin disulfide + Acetate (R02026). Catalysed by cystathionine gamma-synthase: metC-1; O-acetylhomoserine (thiol)-lyase: metY-1, metY-3, metY-2.
  O-Acetyl-L-homoserine => L-Cystathionine. O-Acetyl-L-homoserine + L-Cysteine <=> L-Cystathionine + Acetate (R03217, EC 2.5.1.48). Catalysed by cystathionine gamma-synthase: metC-1.
  O-Succinyl-L-homoserine => 2-Oxobutanoate. O-Succinyl-L-homoserine + H2O <=> 2-Oxobutanoate + Succinate + Ammonia (R00999, EC 2.5.1.48). Catalysed by cystathionine gamma-synthase: metC-1.
  2-Oxobutanoate <=> (S)-2-Aminobutanoate. (S)-2-Aminobutanoate + 2-Oxoglutarate <=> 2-Oxobutanoate + L-Glutamate (R10991, EC 2.6.1.42). Catalysed by branched-chain amino acid aminotransferase: ilvE (Gbem_0572).
  O-Succinyl-L-homoserine => L-Homocysteine. O-Succinyl-L-homoserine + Hydrogen sulfide <=> L-Homocysteine + Succinate (R01288, EC 2.5.1.48). Catalysed by cystathionine gamma-synthase: metC-1.
  L-Cysteine <=> Pyruvate. L-Cysteine + H2O <=> Hydrogen sulfide + Pyruvate + Ammonia (R00782, EC 4.4.1.13). Catalysed by cysteine-S-conjugate beta-lyase: metC-2; cysteine-S-conjugate beta-lyase: Gbem_0056.
  3-Sulfino-L-alanine => 3-Sulfinylpyruvate. 3-Sulfino-L-alanine + 2-Oxoglutarate <=> 3-Sulfinylpyruvate + L-Glutamate (R02619, EC 2.6.1.1). Catalysed by aspartate aminotransferase: Gbem_3287.
  Mercaptopyruvate => Pyruvate. Mercaptopyruvate + Thioredoxin <=> Hydrogen sulfide + Pyruvate + Thioredoxin disulfide (R03105, EC 2.8.1.2). Catalysed by thiosulfate/3-mercaptopyruvate sulfurtransferase: Gbem_0089.
  L-Cysteine <=> Mercaptopyruvate. L-Cysteine + 2-Oxoglutarate <=> Mercaptopyruvate + Glutamate (R00896, EC 2.6.1.1). Catalysed by aspartate aminotransferase: Gbem_3287.
  L-Cysteate <=> 3-Sulfopyruvate. L-Cysteate + 2-Oxoglutarate <=> 3-Sulfopyruvate + L-Glutamate (R02433, EC 2.6.1.1). Catalysed by aspartate aminotransferase: Gbem_3287.
  L-Cystine => Thiocysteine. L-Cystine + H2O <=> Pyruvate + Ammonia + Thiocysteine (R02408, EC 4.4.1.13). Catalysed by cysteine-S-conjugate beta-lyase: metC-2; cysteine-S-conjugate beta-lyase: Gbem_0056.
  3-Phosphonooxypyruvate <=> 3-Phospho-D-glycerate. 3-Phospho-D-glycerate + NAD+ <=> 3-Phosphonooxypyruvate + NADH + H+ (R01513, EC 1.1.1.95). Catalysed by D-3-phosphoglycerate dehydrogenase / 2-oxoglutarate reductase: serA (Gbem_1961).
  O-Phospho-L-serine => L-Cysteine. O-Phospho-L-serine + Hydrogen sulfide <=> L-Cysteine + Orthophosphate (R07274, EC 2.5.1.47). Catalysed by cysteine synthase: cysK.
  O-Acetyl-L-serine => S-Sulfo-L-cysteine. O-Acetyl-L-serine + Thiosulfate <=> S-Sulfo-L-cysteine + Acetate (R03132, EC 2.5.1.144). Catalysed by S-sulfo-L-cysteine synthase (O-acetyl-L-serine-dependent): cysM (Gbem_3163).
  (2R)-3-Sulfolactate <=> 3-Sulfopyruvate. (2R)-3-Sulfolactate + NAD+ <=> 3-Sulfopyruvate + NADH + H+ (R07136, EC 1.1.1.37). Catalysed by malate dehydrogenase: mdh (Gbem_2900).

[Modules complete in this genome]
  Cysteine biosynthesis, serine => cysteine (M00021)
  Methionine biosynthesis, aspartate => homoserine => methionine (M00017)
